Pathway: Lipoarabinomannan (LAM) biosynthesis - Mycobacterium seoulense
KEGG pathway mseo00571
Organism: Mycobacterium seoulense (Prokaryotes > Bacteria > Actinomycetota > Mycobacterium)
Genes are placed on KEGG's reference pathway by orthology. The organism may not use every step.
Class: Metabolism > Glycan biosynthesis and metabolism

Reactions
Tetraacylated phosphatidyl-myo-inositol dimannoside => Tetraacylated phosphatidyl-myo-inositol trimannoside. GDP-D-mannose + Tetraacylated phosphatidyl-myo-inositol dimannoside <=> GDP + Tetraacylated phosphatidyl-myo-inositol trimannoside (R11995, EC 2.4.1.-). Catalysed by alpha-1,6-mannosyltransferase: MSEO_20460.
beta-D-Mannosylphosphodecaprenol + Triacylated phosphatidyl-myo-inositol tetramannoside => Triacylated phosphatidyl-myo-inositol pentamannoside. beta-D-Mannosylphosphodecaprenol + Triacylated phosphatidyl-myo-inositol tetramannoside <=> Decaprenol phosphate + Triacylated phosphatidyl-myo-inositol pentamannoside (R11997, EC 2.4.1.-). Catalysed by alpha-1,2-mannosyltransferase: pimE (MSEO_26240).
beta-D-Mannosylphosphodecaprenol + Tetraacylated phosphatidyl-myo-inositol tetramannoside => Tetraacylated phosphatidyl-myo-inositol pentamannoside. beta-D-Mannosylphosphodecaprenol + Tetraacylated phosphatidyl-myo-inositol tetramannoside <=> Decaprenol phosphate + Tetraacylated phosphatidyl-myo-inositol pentamannoside (R11998, EC 2.4.1.-). Catalysed by alpha-1,2-mannosyltransferase: pimE.
GDP-D-mannose + 1-Phosphatidyl-D-myo-inositol => Phosphatidyl-myo-inositol monomannoside. GDP-D-mannose + 1-Phosphatidyl-D-myo-inositol <=> GDP + Phosphatidyl-myo-inositol monomannoside (R12038, EC 2.4.1.345). Catalysed by phosphatidyl-myo-inositol alpha-mannosyltransferase: pimA (MSEO_07600).
Phosphatidyl-myo-inositol monomannoside => Triacylated phosphatidyl-myo-inositol monomannoside. Acyl-CoA + Phosphatidyl-myo-inositol monomannoside <=> CoA + Triacylated phosphatidyl-myo-inositol monomannoside (R12039, EC 2.3.1.265). Catalysed by phosphatidylinositol dimannoside acyltransferase: MSEO_07590.
Triacylated phosphatidyl-myo-inositol monomannoside => Triacylated phosphatidyl-myo-inositol dimannoside. GDP-D-mannose + Triacylated phosphatidyl-myo-inositol monomannoside <=> GDP + Triacylated phosphatidyl-myo-inositol dimannoside (R12041, EC 2.4.1.346). Catalysed by phosphatidyl-myo-inositol dimannoside synthase: pimB_1 (MSEO_18680).
Triacylated phosphatidyl-myo-inositol dimannoside => Triacylated phosphatidyl-myo-inositol trimannoside. GDP-D-mannose + Triacylated phosphatidyl-myo-inositol dimannoside <=> GDP + Triacylated phosphatidyl-myo-inositol trimannoside (R11994, EC 2.4.1.-). Catalysed by alpha-1,6-mannosyltransferase: MSEO_20460.
Phosphatidyl-myo-inositol monomannoside => Phosphatidyl-myo-inositol dimannoside. GDP-D-mannose + Phosphatidyl-myo-inositol monomannoside <=> GDP + Phosphatidyl-myo-inositol dimannoside (R12040, EC 2.4.1.346). Catalysed by phosphatidyl-myo-inositol dimannoside synthase: pimB_1.
Phosphatidyl-myo-inositol dimannoside => Triacylated phosphatidyl-myo-inositol dimannoside. Acyl-CoA + Phosphatidyl-myo-inositol dimannoside <=> CoA + Triacylated phosphatidyl-myo-inositol dimannoside (R12042, EC 2.3.1.265). Catalysed by phosphatidylinositol dimannoside acyltransferase: MSEO_07590.

Other genes on the map
MSEO_11200: mannosyltransferase [K14340; EC 2.4.1.-]
MSEO_44170: mannosyltransferase [K14340; EC 2.4.1.-]
MSEO_18550: hypothetical protein [K14337; EC 2.4.1.-]
MSEO_09080: membrane protein [K14339; EC 2.4.1.-]
MSEO_18610: hypothetical protein [K13671; EC 2.4.1.-]
embC (MSEO_37900): putative arabinosyltransferase C [K11387; EC 2.4.2.-]
aftB (MSEO_38080): terminal beta-(1->2)-arabinofuranosyltransferase [K13687; EC 2.4.2.-]
MSEO_06560: membrane protein [K16647; EC 2.4.2.47]
MSEO_43340: membrane protein [K16648; EC 2.4.2.-]
MSEO_46850: hypothetical protein [K23176]
